# Predicted complex ITPKB-PDE4A-PDE4B-PDE4D
Organism: Homo sapiens
Complex Portal accession: CPX-20683

Components:
- PDE4A (3',5'-cyclic-AMP phosphodiesterase 4A, UniProt P27815)
- ITPKB (Inositol-trisphosphate 3-kinase B, UniProt P27987)
- PDE4B (3',5'-cyclic-AMP phosphodiesterase 4B, UniProt Q07343)
- PDE4D (3',5'-cyclic-AMP phosphodiesterase 4D, UniProt Q08499)

hu.MAP: huMAP3_14977.1
Evidence: machine learning method evidence used in automatic assertion (ECO:0008004)